L-valine biosynthesis in Hyaloscypha hepaticicola

Class: Amino-acid biosynthesis. Proteins placed by automatic annotation (unreviewed entries).

Sub-pathway: L-valine from pyruvate
Step 1 of 4: acetolactate synthase (EC 2.2.1.6). Genes: NA56DRAFT_570661 (A0A2J6Q7M4)
  2 pyruvate + H(+) = (2S)-2-acetolactate + CO2 [RHEA:25249]
Step 3 of 4: dihydroxy-acid dehydratase (EC 4.2.1.9). Genes: NA56DRAFT_672392 (A0A2J6PW06), NA56DRAFT_748457 (A0A2J6Q754)
  (2R,3R)-2,3-dihydroxy-3-methylpentanoate = (S)-3-methyl-2-oxopentanoate + H2O [RHEA:27694]
  (2R)-2,3-dihydroxy-3-methylbutanoate = 3-methyl-2-oxobutanoate + H2O [RHEA:24809]

Not placed at a step:
Other members. Genes: NA56DRAFT_562397 (A0A2J6QLM8), NA56DRAFT_561768 (A0A2J6QMA0)
